Trehalose biosynthesis in Algoriphagus boritolerans DSM 17298 = JCM 18970

Class: Glycan biosynthesis. Proteins placed by automatic annotation (unreviewed entries).

Member: alpha,alpha-trehalose-phosphate synthase (UDP-forming) (EC 2.4.1.15). Genes: SAMN03080598_03386 (A0A1H5Z7X1)
  D-glucose 6-phosphate + UDP-alpha-D-glucose = alpha,alpha-trehalose 6-phosphate + UDP + H(+) [RHEA:18889]
